Organism: Paenisporosarcina antarctica. Proteins placed by automatic annotation (unreviewed entries).

Member: glycerol-3-phosphate dehydrogenase [NAD(P)(+)] (EC 1.1.1.94); glycerol-3-phosphate dehydrogenase (NAD(+)) (EC 1.1.1.8). Genes: gpsA (E2636_09475, A0A4P7A0H8)
  sn-glycerol 3-phosphate + NAD(+) = dihydroxyacetone phosphate + NADH + H(+) [RHEA:11092]
  sn-glycerol 3-phosphate + NADP(+) = dihydroxyacetone phosphate + NADPH + H(+) [RHEA:11096]
Member: heptaprenylglyceryl phosphate synthase (EC 2.5.1.n9). Genes: pcrB (E2636_02640, A0A4P6ZVF5)
  sn-glycerol 1-phosphate + all-trans-heptaprenyl diphosphate = 3-heptaprenyl-sn-glycero-1-phosphate + diphosphate [RHEA:33495]

Pathway: glycerophospholipid metabolism (membrane lipid metabolism) in Paenisporosarcina antarctica.
